Organism: Rattus norvegicus (translated from human by orthology)

Regulation collected from pathway and interaction resources:
- Rara acts on [this gene product] [SPIKE; PMID 16081280]
- Tfap2c induces transcription of [this gene product] [GEREDB, PAZAR, SIGNOR, TRRUST, DoRothEA confidence A; PMID 17187826, 8660922]
- A0A8I6AMA1 induces transcription of [this gene product] [ExTRI, NTNU.Curated; PMID 16912187]
- Med1 represses transcription of [this gene product] [GOA; PMID 16723356]
- Pbrm1 induces transcription of [this gene product] [SIGNOR; PMID 15601824]
- Rara induces transcription of [this gene product] [GEREDB, PAZAR, RegNetwork, TRED, DoRothEA confidence A; PMID 15870697]
- Rxra induces transcription of [this gene product] [TFactS; PMID 17484622]
- Tfap2a induces transcription of [this gene product] [GEREDB, RegNetwork, SIGNOR, TRED, TRRUST, DoRothEA confidence A; PMID 17187826]
- Transcription factors without a cited paper, each regulates transcription of [this gene product]: Egr1 [PAZAR, RegNetwork, TRED, DoRothEA confidence A]
- Binding partners, no direction known: Ccnd3 [HINT, HPRD, HuRI, Lit-BM-17, SPIKE; PMID 12482873, 16189514]; [this gene product] [HINT, HPRD; PMID 16979656, 19018099, 19603486, 25534273, 27191344, 27310917, 33559606, 34713526, 7563063, 7704533, 9600845]; Kash5 [HuRI, IntAct; PMID 25416956, 32296183]

Target: Crabp2
Identifier: P51673
Protein name: Cellular retinoic acid-binding protein 2